Glycolysis / Gluconeogenesis - Flavobacterium cupriresistens
KEGG pathway fcg00010
Organism: Flavobacterium cupriresistens (Prokaryotes > Bacteria > Bacteroidota > Flavobacterium)
Genes are placed on KEGG's reference pathway by orthology. The organism may not use every step.
Class: Metabolism > Carbohydrate metabolism

Glycolysis is the process of converting glucose into pyruvate and generating small amounts of ATP (energy) and NADH (reducing power). It is a central pathway that produces important precursor metabolites: six-carbon compounds of glucose-6P and fructose-6P and three-carbon compounds of glycerone-P, glyceraldehyde-3P, glycerate-3P, phosphoenolpyruvate, and pyruvate. Acetyl-CoA, another important precursor metabolite, is produced by oxidative decarboxylation of pyruvate. When the enzyme genes of this pathway are examined in completely sequenced genomes, the reaction steps of three-carbon compounds from glycerone-P to pyruvate form a conserved core module, which is found in almost all organisms and which sometimes contains operon structures in bacterial genomes. Gluconeogenesis is a synthesis pathway of glucose from noncarbohydrate precursors. It is essentially a reversal of glycolysis with minor variations of alternative paths.

Glycolysis (Embden-Meyerhof pathway), glucose => pyruvate (module M00001, complete in this genome)
(1) alpha-D-Glucose => alpha-D-Glucose 6-phosphate. ATP + alpha-D-Glucose <=> ADP + alpha-D-Glucose 6-phosphate (R01786, EC 2.7.1.2). Catalysed by glucokinase: LNP23_06820.
(2) alpha-D-Glucose 6-phosphate <=> D-Fructose 6-phosphate (R13199, EC 5.3.1.9). Catalysed by glucose-6-phosphate isomerase: pgi (LNP23_03530).
(3) D-Fructose 6-phosphate => D-Fructose 1,6-bisphosphate. ATP + D-Fructose 6-phosphate <=> ADP + D-Fructose 1,6-bisphosphate (R00756, EC 2.7.1.11). Catalysed by 6-phosphofructokinase 1: pfkA (LNP23_19280).
(4) D-Fructose 1,6-bisphosphate <=> Glycerone phosphate + D-Glyceraldehyde 3-phosphate (R01068, EC 4.1.2.13). Catalysed by fructose-bisphosphate aldolase, class II: fbaA (LNP23_07160).
(5) Glycerone phosphate <=> D-Glyceraldehyde 3-phosphate. D-Glyceraldehyde 3-phosphate <=> Glycerone phosphate (R01015, EC 5.3.1.1). Catalysed by triosephosphate isomerase (TIM): tpiA (LNP23_14055).
(6) D-Glyceraldehyde 3-phosphate <=> 3-Phospho-D-glyceroyl phosphate. D-Glyceraldehyde 3-phosphate + Orthophosphate + NAD+ <=> 3-Phospho-D-glyceroyl phosphate + NADH + H+ (R01061, EC 1.2.1.12). Catalysed by glyceraldehyde 3-phosphate dehydrogenase (phosphorylating): LNP23_00090, gap (LNP23_01125), gap (LNP23_19275).
(7) 3-Phospho-D-glyceroyl phosphate <=> 3-Phospho-D-glycerate. ATP + 3-Phospho-D-glycerate <=> ADP + 3-Phospho-D-glyceroyl phosphate (R01512, EC 2.7.2.3). Catalysed by phosphoglycerate kinase: LNP23_04470.
(8) 3-Phospho-D-glycerate <=> 2-Phospho-D-glycerate. 2-Phospho-D-glycerate <=> 3-Phospho-D-glycerate (R01518, EC 5.4.2.12). Catalysed by 2,3-bisphosphoglycerate-independent phosphoglycerate mutase: gpmI (LNP23_08700).
(9) 2-Phospho-D-glycerate <=> Phosphoenolpyruvate. 2-Phospho-D-glycerate <=> Phosphoenolpyruvate + H2O (R00658, EC 4.2.1.11). Catalysed by enolase 1/2/3: eno (LNP23_01820).
(10) Phosphoenolpyruvate => Pyruvate. ATP + Pyruvate <=> ADP + Phosphoenolpyruvate (R00200, EC 2.7.1.40). Catalysed by pyruvate kinase: pyk (LNP23_05310).

Gluconeogenesis, oxaloacetate => fructose-6P (module M00003, complete in this genome)
(1) Oxaloacetate => Phosphoenolpyruvate. ATP + Oxaloacetate <=> ADP + Phosphoenolpyruvate + CO2 (R00341, EC 4.1.1.49). Catalysed by phosphoenolpyruvate carboxykinase (ATP): pckA (LNP23_06670).
(2) Phosphoenolpyruvate <=> 2-Phospho-D-glycerate. Reaction R00658 (eno), as in step 9 of module M00001.
(3) 2-Phospho-D-glycerate <=> 3-Phospho-D-glycerate. Reaction R01518 (gpmI), as in step 8 of module M00001.
(4) 3-Phospho-D-glycerate <=> 3-Phospho-D-glyceroyl phosphate. Reaction R01512 (LNP23_04470), as in step 7 of module M00001.
(5) 3-Phospho-D-glyceroyl phosphate <=> D-Glyceraldehyde 3-phosphate. Reaction R01061 (LNP23_00090, gap), as in step 6 of module M00001.
(6) D-Glyceraldehyde 3-phosphate <=> Glycerone phosphate. Reaction R01015 (tpiA), as in step 5 of module M00001.
(7) Glycerone phosphate + D-Glyceraldehyde 3-phosphate <=> D-Fructose 1,6-bisphosphate. Reaction R01068 (fbaA), as in step 4 of module M00001.
(8) D-Fructose 1,6-bisphosphate => D-Fructose 6-phosphate. D-Fructose 1,6-bisphosphate + H2O <=> D-Fructose 6-phosphate + Orthophosphate (R00762, EC 3.1.3.11). Catalysed by fructose-1,6-bisphosphatase I: fbp (LNP23_02775).

Pyruvate oxidation, pyruvate => acetyl-CoA (module M00307, complete in this genome)
(1) Pyruvate + Thiamin diphosphate => 2-(alpha-Hydroxyethyl)thiamine diphosphate. Pyruvate + Thiamin diphosphate <=> 2-(alpha-Hydroxyethyl)thiamine diphosphate + CO2 (R00014, EC 1.2.4.1). Catalysed by pyruvate dehydrogenase E1 component subunit alpha: pdhA (LNP23_07640); pyruvate dehydrogenase E1 component subunit beta: LNP23_07220.
(2) 2-(alpha-Hydroxyethyl)thiamine diphosphate + Enzyme N6-(lipoyl)lysine <=> [Dihydrolipoyllysine-residue acetyltransferase] S-acetyldihydrolipoyllysine + Thiamin diphosphate (R03270, EC 1.2.4.1). Catalysed by pyruvate dehydrogenase E1 component subunit alpha: pdhA; pyruvate dehydrogenase E1 component subunit beta: LNP23_07220.
(3) [Dihydrolipoyllysine-residue acetyltransferase] S-acetyldihydrolipoyllysine <=> Acetyl-CoA + Enzyme N6-(dihydrolipoyl)lysine. Acetyl-CoA + Enzyme N6-(dihydrolipoyl)lysine <=> CoA + [Dihydrolipoyllysine-residue acetyltransferase] S-acetyldihydrolipoyllysine (R02569, EC 2.3.1.12). Catalysed by pyruvate dehydrogenase E2 component (dihydrolipoyllysine-residue acetyltransferase): LNP23_07635.
- Alternative to steps 1-3: Pyruvate => Acetyl-CoA. Pyruvate + CoA + NAD+ <=> Acetyl-CoA + CO2 + NADH + H+ (R00209, EC 1.2.1.104). Catalysed by pyruvate dehydrogenase E1 component subunit alpha: pdhA; pyruvate dehydrogenase E1 component subunit beta: LNP23_07220; dihydrolipoyl dehydrogenase: lpdA (LNP23_11135), lpdA (LNP23_20240); pyruvate dehydrogenase E2 component (dihydrolipoyllysine-residue acetyltransferase): LNP23_07635.
(4) Enzyme N6-(dihydrolipoyl)lysine <=> Enzyme N6-(lipoyl)lysine. Enzyme N6-(dihydrolipoyl)lysine + NAD+ <=> Enzyme N6-(lipoyl)lysine + NADH + H+ (R07618, EC 1.8.1.4). Catalysed by dihydrolipoyl dehydrogenase: lpdA.

Further reactions
- alpha-D-Glucose <=> beta-D-Glucose (R01602, EC 5.1.3.3). Catalysed by aldose 1-epimerase: LNP23_05145.
- beta-D-Glucose => beta-D-Glucose 6-phosphate. ATP + beta-D-Glucose <=> ADP + beta-D-Glucose 6-phosphate (R01600, EC 2.7.1.2). Catalysed by glucokinase: LNP23_06820.
- alpha-D-Glucose 6-phosphate <=> beta-D-Glucose 6-phosphate (R02739, EC 5.3.1.9). Catalysed by glucose-6-phosphate isomerase: pgi.
- alpha-D-Glucose 6-phosphate <=> beta-D-Fructose 6-phosphate (R02740, EC 5.3.1.9). Catalysed by glucose-6-phosphate isomerase: pgi.
- D-Glyceraldehyde 3-phosphate => 3-Phospho-D-glycerate. D-Glyceraldehyde 3-phosphate + NADP+ + H2O <=> 3-Phospho-D-glycerate + NADPH + H+ (R01058, EC 1.2.1.9). Catalysed by glyceraldehyde-3-phosphate dehydrogenase (NADP+): LNP23_21915.
- Pyruvate <=> Phosphoenolpyruvate. ATP + Pyruvate + Orthophosphate <=> AMP + Phosphoenolpyruvate + Diphosphate (R00206, EC 2.7.9.1). Catalysed by pyruvate, orthophosphate dikinase: ppdK (LNP23_16545).
- Acetate => Acetyl-CoA. ATP + Acetate + CoA <=> AMP + Diphosphate + Acetyl-CoA (R00235, EC 6.2.1.1). Catalysed by acetyl-CoA synthetase: acs (LNP23_15575).
- Acetaldehyde <=> Acetate. Acetaldehyde + NAD+ + H2O <=> Acetate + NADH + H+ (R00710, EC 1.2.1.3). Catalysed by aldehyde dehydrogenase (NAD+): LNP23_20410.
- Ethanol <=> Acetaldehyde. Ethanol + NADP+ <=> Acetaldehyde + NADPH + H+ (R00746, EC 1.1.1.2). Catalysed by alcohol dehydrogenase (NADP+): LNP23_07150.
- D-Glucose 1-phosphate => alpha-D-Glucose. D-Glucose 1-phosphate + H2O <=> alpha-D-Glucose + Orthophosphate (R00947, EC 3.1.3.10). Catalysed by glucose-1-phosphatase: LNP23_22820.
- D-Glucose 1-phosphate <=> alpha-D-Glucose 6-phosphate (R00959, EC 5.4.2.2). Catalysed by phosphoglucomutase: LNP23_00655.

Modules complete in this genome
- Glycolysis, core module involving three-carbon compounds (M00002)
- Gluconeogenesis, oxaloacetate => fructose-6P (M00003)
- Glycolysis (Embden-Meyerhof pathway), glucose => pyruvate (M00001)
- Pyruvate oxidation, pyruvate => acetyl-CoA (M00307)
